Organism: Opitutaceae bacterium TAV5, genome GCA_000242935.3 (Verrucomicrobiota); 6 of 9 orthologous groups of one pathway present.

- SecA, Preprotein translocase subunit SecA (COG0653): OPIT5_01150 (AHF89082.1, 1003 aa)
- SecE, Preprotein translocase subunit SecE (COG0690): OPIT5_04925 (AHF89670.1, 67 aa)
- SecY, Preprotein translocase subunit SecY (COG0201): OPIT5_02330 (AHF89263.1, 495 aa)
- Srp, Signal recognition particle GTPase Srp/Ffh (COG0541): OPIT5_06825 (AHF89976.1, 453 aa)
- FtsY, Signal recognition particle GTPase FtsY (COG0552): OPIT5_21495 (AHF92444.1, 310 aa)
- YidC, Membrane protein insertase Oxa1/YidC/SpoIIIJ (COG0706): OPIT5_18245 (AHF91871.1, 637 aa)
Not found in this genome: SecB (COG1952), SecG (COG1314), Oxa1 (COG1422)

Pathway or system: Sec pathway.
